L-cysteine biosynthesis in Sapientia aquatica

Class: Amino-acid biosynthesis. Proteins placed by automatic annotation (unreviewed entries).

Sub-pathway: L-cysteine from L-serine
Step 2 of 2: cysteine synthase (EC 2.5.1.47). Genes: cysM (E2I14_00845, A0A4R5W529), cysK (E2I14_02495, A0A4R5W5L0)
  O-acetyl-L-serine + hydrogen sulfide = L-cysteine + acetate [RHEA:14829]
